Organism: Lacibacter luteus. Proteins placed by automatic annotation (unreviewed entries).

Sub-pathway: FMN from riboflavin (ATP route)
Step 1 of 1: riboflavin kinase (EC 2.7.1.26); FAD synthase (EC 2.7.7.2). Genes: ESA94_15575 (A0A4Q1CFR7)
  riboflavin + ATP = FMN + ADP + H(+) [RHEA:14357]
  FMN + ATP + H(+) = FAD + diphosphate [RHEA:17237]

Pathway: FMN biosynthesis (cofactor biosynthesis) in Lacibacter luteus.
